Pathway: Arginine biosynthesis - Nitrosomonas ureae
KEGG pathway nur00220
Organism: Nitrosomonas ureae (Prokaryotes > Bacteria > Betaproteobacteria > Nitrosomonas)
Genes are placed on KEGG's reference pathway by orthology. The organism may not use every step.
Class: Metabolism > Amino acid metabolism

Ornithine biosynthesis, glutamate => ornithine (module M00028, complete in this genome)
Step 1: L-Glutamate => N-Acetyl-L-glutamate. Acetyl-CoA + L-Glutamate <=> CoA + N-Acetyl-L-glutamate (R00259, EC 2.3.1.1). Catalysed by glutamate N-acetyltransferase / amino-acid N-acetyltransferase: argJ (ATY38_06880); amino-acid N-acetyltransferase: ATY38_07215.
Step 2: N-Acetyl-L-glutamate => N-Acetyl-L-glutamate 5-phosphate. ATP + N-Acetyl-L-glutamate <=> ADP + N-Acetyl-L-glutamate 5-phosphate (R02649, EC 2.7.2.8). Catalysed by acetylglutamate kinase: ATY38_03165.
Step 3: N-Acetyl-L-glutamate 5-phosphate => N-Acetyl-L-glutamate 5-semialdehyde. N-Acetyl-L-glutamate 5-semialdehyde + Orthophosphate + NADP+ <=> N-Acetyl-L-glutamate 5-phosphate + NADPH + H+ (R03443, EC 1.2.1.38). Catalysed by N-acetyl-gamma-glutamyl-phosphate reductase: ATY38_06380.
Step 4: N-Acetyl-L-glutamate 5-semialdehyde => N-Acetylornithine. N-Acetylornithine + 2-Oxoglutarate <=> N-Acetyl-L-glutamate 5-semialdehyde + L-Glutamate (R02283, EC 2.6.1.11). Catalysed by acetylornithine/N-succinyldiaminopimelate aminotransferase: ATY38_08495.
Step 5: N-Acetylornithine <=> L-Ornithine. N-Acetylornithine + L-Glutamate <=> L-Ornithine + N-Acetyl-L-glutamate (R02282, EC 2.3.1.35). Catalysed by glutamate N-acetyltransferase / amino-acid N-acetyltransferase: argJ.

Arginine biosynthesis, ornithine => arginine (module M00844, complete in this genome)
Step 1: Carbamoyl phosphate + L-Ornithine => L-Citrulline. Carbamoyl phosphate + L-Ornithine <=> Orthophosphate + L-Citrulline (R01398, EC 2.1.3.3). Catalysed by ornithine carbamoyltransferase: ATY38_08500.
Step 2: L-Citrulline + L-Aspartate => N-(L-Arginino)succinate. ATP + L-Citrulline + L-Aspartate <=> AMP + Diphosphate + N-(L-Arginino)succinate (R01954, EC 6.3.4.5). Catalysed by argininosuccinate synthase: ATY38_08505.
Step 3: N-(L-Arginino)succinate => L-Arginine + Fumarate. N-(L-Arginino)succinate <=> Fumarate + L-Arginine (R01086, EC 4.3.2.1). Catalysed by argininosuccinate lyase: ATY38_14535.

Ornithine-ammonia cycle (module M00978, partly present)
Step 1: Ammonia => L-Glutamine. ATP + L-Glutamate + Ammonia <=> ADP + Orthophosphate + L-Glutamine (R00253, EC 6.3.1.2). Catalysed by glutamine synthetase: glnA (ATY38_11180).
Step 2: L-Glutamine => Carbamoyl phosphate. 2 ATP + L-Glutamine + HCO3- + H2O <=> 2 ADP + Orthophosphate + L-Glutamate + Carbamoyl phosphate (R00575, EC 6.3.5.5). Catalysed by carbamoyl-phosphate synthase large subunit: carB (ATY38_14900); carbamoyl-phosphate synthase small subunit: ATY38_14895.
Step 3: Carbamoyl phosphate => L-Citrulline. Reaction R01398 (ATY38_08500), as in step 1 of module M00844.
Step 4: L-Citrulline => N-(L-Arginino)succinate. Reaction R01954 (ATY38_08505), as in step 2 of module M00844.
Step 5: N-(L-Arginino)succinate => L-Arginine. Reaction R01086 (ATY38_14535), as in step 3 of module M00844.
Step 6: L-Arginine => CO2 + Ammonia. Reaction R13308. No gene is listed for this step.

Further reactions
* L-Glutamate <=> Ammonia. L-Glutamate + NADP+ + H2O <=> 2-Oxoglutarate + Ammonia + NADPH + H+ (R00248, EC 1.4.1.4). Catalysed by glutamate dehydrogenase (NADP+): ATY38_05170.
* L-Glutamine => Ammonia. L-Glutamine + H2O <=> L-Glutamate + Ammonia (R00256, EC 6.3.5.5). Catalysed by carbamoyl-phosphate synthase large subunit: carB; carbamoyl-phosphate synthase small subunit: ATY38_14895.
* Urea <=> Urea-1-carboxylate. ATP + Urea + HCO3- <=> ADP + Orthophosphate + Urea-1-carboxylate (R00774, EC 6.3.4.6). Catalysed by urea/guanidine carboxylase: ATY38_05265.
* Urea-1-carboxylate => CO2. Urea-1-carboxylate + H2O <=> 2 CO2 + 2 Ammonia (R00005, EC 3.5.1.54). Catalysed by allophanate hydrolase: ATY38_05260.
* Urea => Ammonia + HCO3-. Urea + 2 H2O <=> HCO3- + 2 Ammonia (R13420, EC 3.5.1.5). Catalysed by urease subunit alpha: ureC (ATY38_11485); urease subunit beta: ureB (ATY38_11480); urease subunit gamma: ureA (ATY38_11475).
* 2-Oxoglutarate => L-Glutamate. L-Alanine + 2-Oxoglutarate <=> Pyruvate + L-Glutamate (R00258, EC 2.6.1.2). Catalysed by alanine-synthesizing transaminase: ATY38_10665.
* 2-Oxoglutarate => L-Glutamate. L-Aspartate + 2-Oxoglutarate <=> Oxaloacetate + L-Glutamate (R00355, EC 2.6.1.1). Catalysed by aspartate aminotransferase: ATY38_12735.

Modules complete in this genome
* Ornithine biosynthesis, glutamate => ornithine (M00028)
* Arginine biosynthesis, ornithine => arginine (M00844)
